Lysobacter soyae CJ11
=====================

Carbohydrate-active enzymes of this genome, by CAZy family (locus or protein name [GenBank protein]).
Taxonomy ID: 2764185
Lineage: cellular organisms; Bacteria; Pseudomonadati; Pseudomonadota; Gammaproteobacteria; Lysobacterales; Lysobacteraceae; Lysobacter
Glycoside Hydrolases (GH) in 10 proteins; GlycosylTransferases (GT) in 30 proteins; Carbohydrate Esterases (CE) in 2 proteins; Carbohydrate-Binding Modules (CBM) in 5 proteins

GH3
  H8L67_06160 (NagZ) [QYR52202.1]
GH23
  H8L67_10220 [QYR54015.1]
  H8L67_04380 (fragment) [QYR53723.1]
  H8L67_08150 [QYR52558.1]
  H8L67_09425 [QYR52783.1]
GH23+CBM50
  H8L67_05380 [QYR53947.1]
GH103
  H8L67_02215 (MltB) [QYR53348.1]
GHnc
  H8L67_06255 (MltG) [QYR52220.1]
  H8L67_02220 [QYR53893.1]
GT2
  H8L67_09070 [QYR52721.1]
  H8L67_01510 [QYR53225.1]
  H8L67_09580 [QYR52808.1]
  H8L67_09120 [QYR52730.1]
  H8L67_02870 [QYR53903.1]
  H8L67_06630 (PgaC) [QYR52286.1]
  H8L67_00490 [QYR53037.1]
  H8L67_01725 [QYR53262.1]
  H8L67_01635 (fragment) [QYR53248.1]
  H8L67_01730 [QYR53263.1]
  H8L67_08740 [QYR52663.1]
  H8L67_08955 [QYR52700.1]
  H8L67_02875 [QYR53468.1]
  H8L67_01940 [QYR53299.1]
GT4
  H8L67_09590 [QYR52810.1]
  H8L67_09175 [QYR52740.1]
  H8L67_04260 [QYR53709.1]
GT4+GT4
  H8L67_09145 [QYR54001.1]
GT9
  H8L67_07225 [QYR52390.1]
GT19
  H8L67_07825 (LpxB) [QYR52497.1]
GT28
  H8L67_08830 (MurG) [QYR52680.1]
GT30
  H8L67_09570 (WaaA) [QYR52806.1]
GT51
  H8L67_02730 (MtgA) [QYR53442.1]
  H8L67_02360 [QYR53374.1]
  H8L67_02880 (MrcB) [QYR53904.1]
GT119
  H8L67_08835 (FtsW) [QYR53994.1]
  H8L67_02210 (RodA) [QYR53347.1]
GT121
  H8L67_09585 [QYR52809.1]
GTnc
  H8L67_08960 [QYR52701.1]
  H8L67_09135 (fragment) [QYR52733.1]
CE4+GHnc
  H8L67_06625 (PgaB) (fragment) [QYR53962.1]
CE11
  H8L67_08800 (LpxC) [QYR52674.1]
CBM50
  H8L67_01095 [QYR53150.1]
  H8L67_07985 [QYR52526.1]
  H8L67_01915 [QYR53296.1]
  H8L67_07050 [QYR53969.1]